Mismatch repair - Prevotella nigrescens
KEGG pathway pni03430
Organism: Prevotella nigrescens (Prokaryotes > Bacteria > Bacteroidota > Prevotella)
Genes are placed on KEGG's reference pathway by orthology. The organism may not use every step.
Only part of this genome's gene assignments is listed here.
Class: Genetic Information Processing > Replication and repair

Genes
ligA (J5A59_10005): DNA ligase (NAD+) [K01972; EC 6.5.1.2]
dnaE (J5A59_10710): DNA polymerase III subunit alpha [K02337; EC 2.7.7.7]
dnaN (J5A59_08175): DNA polymerase III subunit beta [K02338; EC 2.7.7.7]
holA (J5A59_11175): DNA polymerase III subunit delta [K02340; EC 2.7.7.7]
mutL (J5A59_06475): DNA mismatch repair protein MutL [K03572]
xseB (J5A59_07390): exodeoxyribonuclease VII small subunit [K03602; EC 3.1.11.6]
J5A59_00985: Smr/MutS family protein [K07456]
recJ (J5A59_09770): single-stranded-DNA-specific exonuclease [K07462; EC 3.1.-.-]
